Photosynthesis > CAM/C4 photosynthesis > NAD-dependent malate dehydrogenase
Phyllostachys edulis, MapMan bin assignment (PLAZA 5.0)

Identifier: 1.4.2
Parent bin: Photosynthesis > CAM/C4 photosynthesis

Genes assigned to this bin (4):
PH02Gene01969 PH02Gene20714 PH02Gene22399 PH02Gene24266
